One subsystem of AGORA2 Streptococcus sp 2 1 36FAA, a genome-scale metabolic model of Streptococcus sp 2 1 36FAA, version 2.01: 51 reactions and 27 genes.

- AMP + ATP <=> 2 ADP in the cytosol. Adenylate Kinase (EC 2.7.4.3), encoded by 469609.3.1938_17.peg.
- AMP + dTTP <=> ADP + dTDP in the cytosol. adenylate kinase (dTTP), encoded by 469609.3.1938_17.peg.
- AMP + GTP <=> ADP + GDP in the cytosol. Adentylate Kinase (GTP) (EC 2.7.4.10, 2.7.4.4), encoded by 469609.3.1938_17.peg.
- ATP => 3,5-cyclic AMP(1-) + Diphosphate in the cytosol. Adenylate Cyclase (EC 4.6.1.1), encoded by 469609.3.peg.1195.
- ADPribose + H2O => AMP + 2 H+ + alpha-D-Ribose 5-phosphate in the cytosol. ADPribose Diphosphatase (EC 3.6.1.13), encoded by 469609.3.peg.1431.
- H2O + adenosine 3,5-bismonophosphate(4-) => AMP + phosphate in the cytosol. 3, 5-Bisphosphate Nucleotidase (EC 3.1.3.7, 3.1.3.97), no gene assigned.
- ATP + Ammonium + UTP => ADP + CTP + 2 H+ + phosphate in the cytosol. CTP Synthase (NH3) (EC 6.3.4.2), encoded by 469609.3.peg.1727.
- AMP + CTP <=> ADP + CDP in the cytosol. adenylate kinase (CTP), encoded by 469609.3.1938_17.peg.
- ATP + CMP <=> ADP + CDP in the cytosol. Cytidylate Kinase (CMP) (EC 2.7.4.14, 2.7.4.25), encoded by 469609.3.peg.782.
- CDP + Reduced thioredoxin => dCDP + H2O + Oxidized thioredoxin in the cytosol. Ribonucleoside-Diphosphate Reductase (CDP) (EC 1.17.4.1), encoded by (469609.3.peg.109 and 469609.3.peg.1517 and 469609.3.peg.1518) or (469609.3.peg.1452 and 469609.3.peg.1517 and 469609.3.peg.1518).
- AMP + dCTP <=> ADP + dCDP in the cytosol. adenylate kinase (dCTP), encoded by 469609.3.1938_17.peg.
- ATP + dCMP <=> ADP + dCDP in the cytosol. Cytidylate Kinase (dCMP) (EC 2.7.4.13, 2.7.4.14, 2.7.4.25), encoded by 469609.3.peg.782.
- CTP + Reduced thioredoxin => dCTP + H2O + Oxidized thioredoxin in the cytosol. ribonucleoside-triphosphate reductase (CTP) (EC 1.17.4.2), encoded by 469609.3.peg.2009 or 469609.3.peg.614.
- ATP + Cytidine => ADP + CMP + H+ in the cytosol. ATPcytidine 5-Phosphotransferase (EC 2.7.1.213, 2.7.1.48), encoded by 469609.3.peg.863.
- Cytidine + GTP => CMP + GDP + H+ in the cytosol. cytidine kinase (GTP) (EC 2.7.1.213, 2.7.1.48), encoded by 469609.3.peg.863.
- Cytidine + ITP(3-) => CMP + H+ + IDP(3-) in the cytosol. ITPcytidine 5-phosphotransferase (EC 2.7.4.14), encoded by 469609.3.peg.782.
- Cytidine + UTP => CMP + H+ + UDP in the cytosol. UTPcytidine 5-phosphotransferase (EC 2.7.1.48), encoded by 469609.3.peg.863.
- ATP + dGMP <=> ADP + dGDP in the cytosol. Deoxyguanylate Kinase (dGMP:ATP) (EC 2.7.4.12, 2.7.4.13, 2.7.4.8), encoded by 469609.3.peg.592.
- AMP + dGTP <=> ADP + dGDP in the cytosol. adenylate kinase (dGTP), encoded by 469609.3.1938_17.peg.
- ATP + Deoxyuridine => ADP + dUMP + H+ in the cytosol. Deoxyuridine Kinase (ATP:Deoxyuridine) (EC 2.7.1.145, 2.7.1.21), encoded by 469609.3.peg.661.
- dUMP + 5,10-Methylenetetrahydrofolate => 7,8-Dihydrofolate + dTMP in the cytosol. Thymidylate Synthase (EC 2.1.1.45), encoded by 469609.3.670_20.peg.
- ATP + dTMP => ADP + dTDP in the cytosol. DTMP Kinase (EC 2.7.4.12, 2.7.4.13, 2.7.4.9), encoded by 469609.3.peg.1498.
- ATP + dUMP <=> ADP + dUDP in the cytosol. ATP:dUMP Phosphotransferase (EC 3.2.1.18), encoded by 469609.3.peg.1416.
- AMP + dUTP <=> ADP + dUDP in the cytosol. adenylate kinase (dUTP), encoded by 469609.3.1938_17.peg.
- Deoxyuridine + phosphate <=> 2-Deoxy-D-ribose 1-phosphate + uracil in the cytosol. Deoxyuridine Phosphorylase (EC 2.4.2.1, 2.4.2.2, 2.4.2.3, 2.4.2.4), encoded by (469609.3.peg.1228 and 469609.3.peg.1231) or 469609.3.peg.729.
- dAMP(2-) + H2O => 2-deoxyadenosine + phosphate in the cytosol. 5-Nucleotidase (dAMP) (EC 3.1.3.5, 3.1.3.89), encoded by 469609.3.peg.1214.
- AMP + H2O => Adenosine + phosphate in the cytosol. 5-Nucleotidase (AMP) (EC 3.1.3.5), encoded by 469609.3.peg.1214.
- Adenosine + phosphate <=> Adenine + alpha-D-Ribose 1-phosphate in the cytosol. Purine-Nucleoside Phosphorylase (Adenosine) (EC 2.4.2.1), encoded by 469609.3.peg.1228 and 469609.3.peg.1231.
- phosphate + xanthosine <=> alpha-D-Ribose 1-phosphate + Xanthine in the cytosol. Purine-Nucleoside Phosphorylase (Xanthosine) (EC 2.4.2.-, 2.4.2.1), encoded by 469609.3.peg.1228 and 469609.3.peg.1231.
- dGMP + H2O => Deoxyguanosine + phosphate in the cytosol. 5-Nucleotidase (dGMP) (EC 3.1.3.5, 3.1.3.89), encoded by 469609.3.peg.1214.
- ADP + Reduced thioredoxin => dADP + H2O + Oxidized thioredoxin in the cytosol. Ribonucleoside-Diphosphate Reductase (ADP) (EC 1.17.4.1), encoded by (469609.3.peg.109 and 469609.3.peg.1517 and 469609.3.peg.1518) or (469609.3.peg.1452 and 469609.3.peg.1517 and 469609.3.peg.1518).
- AMP + dATP <=> ADP + dADP in the cytosol. adenylate kinase (dATP), encoded by 469609.3.1938_17.peg.
- dATP + GMP <=> dADP + GDP in the cytosol. guanylate kinase (GMPdATP) (EC 2.7.4.8), encoded by 469609.3.peg.592.
- ATP + dAMP(2-) <=> ADP + dADP in the cytosol. ATP:AMP Phosphotransferase Ec:2.7.4.11, encoded by 469609.3.peg.1938.
- GDP + Reduced thioredoxin => dGDP + H2O + Oxidized thioredoxin in the cytosol. Ribonucleoside-Diphosphate Reductase (GDP) (EC 1.17.4.1), encoded by (469609.3.peg.109 and 469609.3.peg.1517 and 469609.3.peg.1518) or (469609.3.peg.1452 and 469609.3.peg.1517 and 469609.3.peg.1518).
- Reduced thioredoxin + UDP => dUDP + H2O + Oxidized thioredoxin in the cytosol. Ribonucleoside-Diphosphate Reductase (UDP) (EC 1.17.4.1), encoded by (469609.3.peg.109 and 469609.3.peg.1517 and 469609.3.peg.1518) or (469609.3.peg.1452 and 469609.3.peg.1517 and 469609.3.peg.1518).
- ATP + Reduced thioredoxin => dATP + H2O + Oxidized thioredoxin in the cytosol. ribonucleoside-triphosphate reductase (ATP) (EC 1.17.4.2), encoded by 469609.3.peg.2009 or 469609.3.peg.614.
- GTP + Reduced thioredoxin => dGTP + H2O + Oxidized thioredoxin in the cytosol. ribonucleoside-triphosphate reductase (GTP) (EC 1.17.4.2), encoded by 469609.3.peg.2009 or 469609.3.peg.614.
- dGTP + H2O => Deoxyguanosine + triphosphate(5-) in the cytosol. Nucleoside triphosphate tripolyhydrolase (EC 3.1.5.1), encoded by 469609.3.peg.1573.
- AMP + triphosphate(5-) <=> ADP + Diphosphate in the cytosol. adenylate kinase (Inorganic triphosphate) (EC 2.7.4.3), encoded by 469609.3.peg.1938.
- Reduced thioredoxin + UTP => dUTP + H2O + Oxidized thioredoxin in the cytosol. ribonucleoside-triphosphate reductase (UTP) (EC 1.17.4.2), encoded by 469609.3.peg.2009 or 469609.3.peg.614.
- ATP + Thymidine => ADP + dTMP + H+ in the cytosol. Thymidine Kinase (ATP:Thymidine) (EC 2.7.1.145, 2.7.1.21), encoded by 469609.3.peg.661.
- ATP + UMP <=> ADP + UDP in the cytosol. UMP Kinase (EC 2.7.4.14, 2.7.4.22, 2.7.4.4), encoded by 469609.3.peg.1416.
- AMP + UTP <=> ADP + UDP in the cytosol. Uridine triphosphate:AMP phosphotransferase (EC 2.7.4.10), encoded by 469609.3.1938_17.peg.
- L-aspartate + GTP + IMP => N6-(1,2-Dicarboxyethyl)-AMP + GDP + 2 H+ + phosphate in the cytosol. Adenylosuccinate Synthase (EC 6.3.4.4), encoded by 469609.3.1962.peg.
- ATP + GMP <=> ADP + GDP in the cytosol. Guanylate Kinase (GMP:ATP) (EC 2.7.4.8), encoded by 469609.3.peg.592.
- GMP + 2 H+ + NADPH => IMP + NADP+ + Ammonium in the cytosol. GMP Reductase (EC 1.7.1.7), encoded by 469609.3.657.peg.
- H2O + IMP + NAD+ => H+ + NADH + Xanthosine 5-phosphate in the cytosol. IMP Dehydrogenase (EC 1.1.1.205), encoded by 469609.3.696_19.peg.
- ATP + L-glutamine + H2O + Xanthosine 5-phosphate => AMP + L-glutamate + GMP + 2 H+ + Diphosphate in the cytosol. GMP Synthase (EC 6.3.5.2), encoded by 469609.3.24_17.peg.
- GMP + H2O => Guanosine + phosphate in the cytosol. 5-Nucleotidase (GMP) (EC 3.1.3.5), encoded by 469609.3.peg.1214.
- H2O + Xanthosine 5-phosphate => phosphate + xanthosine in the cytosol. 5-Nucleotidase (XMP) (EC 3.1.3.5), encoded by 469609.3.peg.1214.

Subsystem: Nucleotide interconversion